Organism: Victivallis vadensis. Proteins placed by automatic annotation (unreviewed entries).

Sub-pathway: L-homocysteine from S-adenosyl-L-homocysteine
Step 1 of 1: adenosylhomocysteinase (EC 3.13.2.1). Genes: ahcY (C8D82_11150, A0A2U1B1R1)
  S-adenosyl-L-homocysteine + H2O = L-homocysteine + adenosine [RHEA:21708]

Pathway: L-homocysteine biosynthesis (amino-acid biosynthesis) in Victivallis vadensis.
